# Signaling pathways regulating pluripotency of stem cells - Ovis aries (sheep)
KEGG pathway oas04550
Organism: Ovis aries (sheep) (Eukaryotes > Animals > Mammals > Artiodactyla)
Derived from the reference map by orthology, which does not show that the pathway is active here.
Class: Cellular Processes > Cellular community - eukaryotes

Pluripotent stem cells (PSCs) are basic cells with an indefinite self-renewal capacity and the potential to generate all the cell types of the three germinal layers. The types of PSCs known to date include embryonic stem (ES) and induced pluripotent stem (iPS) cells. ES cells are derived from the inner cell mass (ICM) of blastocyst-stage embryos. iPS cells are generated by reprogramming somatic cells back to pluripotent state with defined reprogramming factors, Oct4, Sox2, Klf4 and c-Myc (also known as Yamanaka factors). PSCs including ES cells and iPS cells are categorized into two groups by their morphology, gene expression profile and external signal dependence. Conventional mouse-type ES/iPS cells are called 'naive state' cells. They are mainly maintained under the control of LIF and BMP signaling. On the other hand, human-type ES/iPS cells, which are in need of Activin and FGF signaling, are termed 'primed state'. However, these signaling pathways converge towards the activation of a core transcriptional network that is similar in both groups and involves OCt4, Nanog and Sox2. The three transcription factors and their downstream target genes coordinately promote self-renewal and pluripotency.

[Interactions and regulation (reference wiring, genes placed by orthology)]
LIF activates LIFR/IL6ST.
LIFR/IL6ST activates JAK1/JAK2/JAK3, GRB2/114110058 [GRB2] and PIK3CB group (PIK3CB, PIK3CA, PIK3CD, PIK3R3, PIK3R2, PIK3R1).
PIK3CB group indirectly activates AKT3/AKT2/AKT1.
GRB2/114110058 [GRB2] indirectly activates MAP2K1/MAP2K2.
MAP2K1/MAP2K2 activates MAPK1/MAPK3 by phosphorylation.
MAPK1/MAPK3 inhibits TBX3.
TBX3 induces expression of NANOG.
NANOG induces expression of POU5F1/101110340 [POU5F].
POU5F1/101110340 [POU5F] induces expression of SOX2.
SOX2 induces expression of NANOG.
JAK1/JAK2/JAK3 activates STAT3.
STAT3 induces expression of KLF4 and MYC.
KLF4 induces expression of SOX2.
INHBA group (INHBA, INHBB, INHBC, INHBE) activates ACVR1B group (ACVR1B, ACVR1C, ACVR2A, ACVR2B).
ACVR1B group activates SMAD2/SMAD3.
NODAL activates ACVR1B group.
BMP4 activates BMPR1A group (BMPR1A, BMPR1B, ACVR1, BMPR2).
BMPR1A group activates SMAD1/SMAD5/SMAD9.
BMPR1A group indirectly inhibits MAPK1/MAPK3 and MAPK13 group (MAPK13, MAPK14, MAPK11, MAPK12).
SMAD1/SMAD5/SMAD9 induces expression of DUSP9 and ID1 group (ID1, ID2, ID3, ID4, 114111168 [ID4]).
SMAD1/SMAD5/SMAD9 binds SMAD4.
DUSP9 inhibits MAPK1/MAPK3.
WNT1 group (WNT1, WNT2B, WNT2, WNT3, WNT3A, WNT4, WNT5B, WNT5A, WNT6, WNT7B, WNT7A, WNT8B, WNT8A, WNT9B, WNT9A, WNT10B, WNT10A, WNT11, WNT16) activates FZD2 group (FZD2, FZD3, FZD4, FZD5, FZD8, FZD6, FZD7, FZD1, FZD9, FZD10, 114110622 [FZD3]).
FZD2 group activates DVL2/DVL1/DVL3.
DVL2/DVL1/DVL3 inhibits GSK3B.
GSK3B inhibits CTNNB1 by phosphorylation.
CTNNB1 inhibits TCF3.
TCF3 represses expression of ESRRB.
The complex of APC2/APC + AXIN1/AXIN2 + CTNNB1 activates TCF7.
SMAD2/SMAD3 binds SMAD4.
FGF2 activates FGFR1 group (FGFR1, FGFR2, FGFR3, FGFR4).
FGFR1 group activates HRAS group (HRAS, KRAS, NRAS, 114114919 [HRAS]) and PIK3CB group.
HRAS group activates RAF1.
RAF1 activates MAP2K1/MAP2K2 by phosphorylation.
IGF1 activates IGF1R.
IGF1R activates PIK3CB group.
WNT1 group activates FZD2 group.
GSK3B inhibits MYC by phosphorylation.

[Genes]
LIF (101110180): leukemia inhibitory factor [K05419]
LIFR (101106364): leukemia inhibitory factor receptor isoform X3 [K05058]
IL6ST (101113174): interleukin-6 receptor subunit beta [K05060]
JAK1 (101110716): tyrosine-protein kinase JAK1 [K11217; EC 2.7.10.2]
JAK2 (101113909): tyrosine-protein kinase JAK2 [K04447; EC 2.7.10.2]
JAK3 (101112816): tyrosine-protein kinase JAK3 isoform X2 [K11218; EC 2.7.10.2]
STAT3 (100294659): signal transducer and activator of transcription 3 isoform X10 [K04692]
KLF4 (100302636): Krueppel-like factor 4 [K17846]
SOX2 (101110563): transcription factor SOX-2 [K16796]
MYC (443447): myc proto-oncogene protein [K04377]
GRB2 (101109893): growth factor receptor-bound protein 2 isoform X5 [K04364]
114110058: growth factor receptor-bound protein 2 [K04364]
MAP2K1 (101123635): dual specificity mitogen-activated protein kinase kinase 1 isoform X2 [K04368; EC 2.7.12.2]
MAP2K2 (101113846): dual specificity mitogen-activated protein kinase kinase 2 isoform X1 [K04369; EC 2.7.12.2]
MAPK1 (101115485): mitogen-activated protein kinase 1 isoform X2 [K04371; EC 2.7.11.24]
MAPK3 (101123008): mitogen-activated protein kinase 3 [K04371; EC 2.7.11.24]
PIK3CB (101109759): phosphatidylinositol 4,5-bisphosphate 3-kinase catalytic subunit beta isoform [K00922; EC 2.7.1.153]
PIK3CA (101110015): phosphatidylinositol 4,5-bisphosphate 3-kinase catalytic subunit alpha isoform [K00922; EC 2.7.1.153]
PIK3CD (101117348): phosphatidylinositol 4,5-bisphosphate 3-kinase catalytic subunit delta isoform isoform X3 [K00922; EC 2.7.1.153]
PIK3R3 (101123247): phosphatidylinositol 3-kinase regulatory subunit gamma isoform X1 [K02649]
PIK3R2 (101111546): phosphatidylinositol 3-kinase regulatory subunit beta isoform X2 [K02649]
PIK3R1 (101121455): phosphatidylinositol 3-kinase regulatory subunit alpha isoform X3 [K02649]
AKT3 (101118462): RAC-gamma serine/threonine-protein kinase isoform X2 [K04456; EC 2.7.11.1]
AKT2 (101119242): RAC-beta serine/threonine-protein kinase [K04456; EC 2.7.11.1]
AKT1 (100294652): RAC-alpha serine/threonine-protein kinase [K04456; EC 2.7.11.1]
TBX3 (101110875): T-box transcription factor TBX3 isoform X1 [K10177]
NANOG (100302345): homeobox protein NANOG isoform X1 [K10164]
INHBA (443524): inhibin beta A chain precursor [K04667]
INHBB (101119286): inhibin beta B chain [K22687]
INHBC (101121843): inhibin beta C chain [K22688]
INHBE (101121588): inhibin beta E chain [K22689]
NODAL (101110384): nodal homolog [K04666]
ACVR1B (101113836): activin receptor type-1B [K13567; EC 2.7.11.30]
ACVR1C (101111867): activin receptor type-1C [K13568; EC 2.7.11.30]
ACVR2A (443304): activin receptor type-2A precursor [K04670; EC 2.7.11.30]
ACVR2B (443156): activin receptor type-2B isoform X2 [K13596; EC 2.7.11.30]
SMAD2 (101114231): mothers against decapentaplegic homolog 2 isoform X1 [K04500]
SMAD3 (443169): mothers against decapentaplegic homolog 3 isoform X1 [K23605]
BMP4 (443502): bone morphogenetic protein 4 precursor [K04662]
BMPR1A (101112282): bone morphogenetic protein receptor type-1A precursor [K04673; EC 2.7.11.30]
BMPR1B (443454): bone morphogenetic protein receptor type-1B [K13578; EC 2.7.11.30]
ACVR1 (443161): activin receptor type-1 [K04675; EC 2.7.11.30]
BMPR2 (101103793): bone morphogenetic protein receptor type-2 precursor [K04671; EC 2.7.11.30]
SMAD1 (443229): mothers against decapentaplegic homolog 1 isoform X1 [K04676]
SMAD5 (443172): mothers against decapentaplegic homolog 5 isoform X1 [K16790]
SMAD9 (101105084): mothers against decapentaplegic homolog 9 [K16791]
SMAD4 (443171): mothers against decapentaplegic homolog 4 [K04501]
ID1 (101111650): DNA-binding protein inhibitor ID-1 [K04680]
ID2 (101115522): DNA-binding protein inhibitor ID-2 [K17693]
ID3 (100415775): DNA-binding protein inhibitor ID-3 [K17694]
ID4 (101122061): DNA-binding protein inhibitor ID-4 [K17695]
114111168: DNA-binding protein inhibitor ID-4-like [K17695]
DUSP9 (101123448): dual specificity protein phosphatase 9 [K18498; EC 3.1.3.16, 3.1.3.48]
MAPK13 (100194428): mitogen-activated protein kinase 13 [K04441; EC 2.7.11.24]
MAPK14 (100217411): mitogen-activated protein kinase 14 [K04441; EC 2.7.11.24]
MAPK11 (101116223): mitogen-activated protein kinase 11 isoform X2 [K04441; EC 2.7.11.24]
MAPK12 (101115956): mitogen-activated protein kinase 12 isoform X1 [K04441; EC 2.7.11.24]
WNT1 (101103389): proto-oncogene Wnt-1 [K03209]
WNT2B (101116782): protein Wnt-2b [K00182]
WNT2 (100126577): protein Wnt-2 precursor [K00182]
WNT3 (101120096): proto-oncogene Wnt-3 [K00312]
WNT3A (101123374): protein Wnt-3a [K00312]
WNT4 (101122423): protein Wnt-4 isoform X1 [K00408]
WNT5B (101121415): protein Wnt-5b isoform X2 [K00444]
WNT5A (101109745): protein Wnt-5a [K00444]
WNT6 (101111785): protein Wnt-6 isoform X1 [K00445]
WNT7B (101109531): protein Wnt-7b isoform X2 [K00572]
WNT7A (114109341): protein Wnt-7a [K00572]
WNT8B (101121814): protein Wnt-8b isoform X1 [K00714]
WNT8A (101108044): protein Wnt-8a [K00714]
WNT9B (121820714): protein Wnt-9b [K01064]
WNT9A (101102060): protein Wnt-9a [K01064]
WNT10B (101102299): protein Wnt-10b [K01357]
WNT10A (101113129): protein Wnt-10a [K01357]
WNT11 (101111048): protein Wnt-11 [K01384]
WNT16 (101103229): protein Wnt-16 [K01558]
FZD7 (101103546): frizzled-7 [K02432]
FZD1 (101112309): frizzled-1 [K02432]
FZD2 (780481): frizzled-2 [K02235]
FZD3 (780482): frizzled-3 isoform X1 [K02329]
114110622: frizzled 3 [K02329]
FZD4 (101101932): frizzled-4 [K02354]
FZD5 (101118762): frizzled-5 [K02375]
FZD8 (114117561): frizzled-8 [K02375]
FZD6 (101122197): frizzled-6 [K02376]
FZD9 (101114236): frizzled-9 [K02842]
FZD10 (101118991): frizzled-10 [K02842]
DVL2 (101117599): segment polarity protein dishevelled homolog DVL-2 isoform X2 [K02353]
DVL1 (101104259): segment polarity protein dishevelled homolog DVL-1 isoform X2 [K02353]
DVL3 (101107926): segment polarity protein dishevelled homolog DVL-3 isoform X2 [K02353]
GSK3B (100169938): glycogen synthase kinase-3 beta [K03083; EC 2.7.11.26]
AXIN1 (101122656): axin-1 isoform X1 [K02157]
AXIN2 (101109815): axin-2 isoform X1 [K04385]
APC2 (101115458): adenomatous polyposis coli protein 2 isoform X1 [K02085]
APC (101104664): adenomatous polyposis coli protein isoform X3 [K02085]
CTNNB1 (100294600): catenin beta-1 [K02105]
TCF3 (101116477): transcription factor E2-alpha isoform X1 [K09063]
ESRRB (101109022): steroid hormone receptor ERR2 isoform X1 [K08553]
TCF7 (101101980): transcription factor 7 isoform X6 [K02620]
POU5F1 (100302349): POU domain, class 5, transcription factor 1 isoform X2 [K09367]
101110340: LOW QUALITY PROTEIN: POU domain, class 5, transcription factor 1-like [K09367]
FGF2 (443306): fibroblast growth factor 2 precursor [K18497]
FGFR1 (780507): fibroblast growth factor receptor 1 isoform X2 [K04362; EC 2.7.10.1]
FGFR2 (443548): fibroblast growth factor receptor 2 isoform X3 [K05093; EC 2.7.10.1]
FGFR3 (554324): fibroblast growth factor receptor 3 isoform X1 [K05094; EC 2.7.10.1]
FGFR4 (101120660): fibroblast growth factor receptor 4 [K05095; EC 2.7.10.1]
HRAS (101104357): GTPase HRas isoform X1 [K02833]
114114919: GTPase HRas-like [K02833]
KRAS (101114005): GTPase KRas isoform X1 [K07827]
NRAS (101102438): GTPase NRas [K07828]
RAF1 (101103190): RAF proto-oncogene serine/threonine-protein kinase [K04366; EC 2.7.11.1]
IGF1 (443318): insulin-like growth factor I precursor [K05459]
IGF1R (443515): insulin-like growth factor 1 receptor [K05087; EC 2.7.10.1]
HESX1 (101103514): homeobox expressed in ES cells 1 isoform X1 [K09354]
ZIC3 (101116459): zinc finger protein ZIC 3 isoform X1 [K18487]
101105347: left-right determination factor 2-like [K04668]
101111566: left-right determination factor 2 [K04668]
SKIL (101117895): ski-like protein isoform X2 [K18499]
SMARCAD1 (101116398): SWI/SNF-related matrix-associated actin-dependent regulator of chromatin subfamily A containing DEAD/H box 1 isoform X1 [K14439; EC 5.6.2.-]
KAT6A (101121826): histone acetyltransferase KAT6A isoform X1 [K11305; EC 2.3.1.48]
SETDB1 (101109230): histone-lysine N-methyltransferase SETDB1 isoform X2 [K11421; EC 2.1.1.366]
JARID2 (101113542): protein Jumonji isoform X2 [K11478]
REST (101110593): RE1-silencing transcription factor [K09222]
101111099: RE1-silencing transcription factor-like [K09222]
RIF1 (101118926): telomere-associated protein RIF1 isoform X1 [K11138]
PCGF1 (101118935): polycomb group RING finger protein 1 isoform X2 [K11487]
PCGF2 (101120343): polycomb group RING finger protein 2 isoform X2 [K11460]
PCGF3 (101107965): polycomb group RING finger protein 3 isoform X2 [K11488]
BMI1 (101103337): polycomb complex protein BMI-1 [K11459]
PCGF5 (101123250): polycomb group RING finger protein 5 isoform X2 [K11489]
PCGF6 (101110553): polycomb group RING finger protein 6 [K11470]
PAX6 (554264): paired box protein Pax-6 isoform X1 [K08031]
MEIS1 (101112041): homeobox protein Meis1 isoform X1 [K15613]
HOXB1 (101115633): homeobox protein Hox-B1 [K09301]
HOXD1 (101106056): homeobox protein Hox-D1 [K09301]
HOXA1 (101115275): homeobox protein Hox-A1 isoform X1 [K09301]
LHX5 (101111831): LIM/homeobox protein Lhx5 [K18493]
OTX1 (101116465): homeobox protein OTX1 isoform X1 [K09326]
NEUROG1 (101104992): neurogenin-1 [K09081]
HAND1 (443353): heart- and neural crest derivatives-expressed protein 1 [K09071]
DLX5 (101119298): homeobox protein DLX-5 [K18489]
MYF5 (443159): myogenic factor 5 [K18484]
ONECUT1 (101102397): hepatocyte nuclear factor 6 [K08026]
ISL1 (541604): insulin gene enhancer protein ISL-1 [K09370]
ZFHX3 (101114208): zinc finger homeobox protein 3 isoform X1 [K09378]
ESX1 (101118426): homeobox protein ESX1 [K18491]

[Related pathways]
MAPK signaling pathway; PI3K-Akt signaling pathway; Wnt signaling pathway; TGF-beta signaling pathway; JAK-STAT signaling pathway

[References]
Bhartiya D and Lenka N (ed). Pluripotent Stem Cells InTech (2013) doi:10.5772/45917
Hassani SN et al. Signaling roadmap modulating naive and primed pluripotency. Stem Cells Dev 23:193-208 (2014) doi:10.1089/scd.2013.0368
Jaenisch R and Young R. Stem cells, the molecular circuitry of pluripotency and nuclear reprogramming. Cell 132:567-82 (2008) doi:10.1016/j.cell.2008.01.015
Zhang H and Wang ZZ. Mechanisms that mediate stem cell self-renewal and differentiation. J Cell Biochem 103:709-18 (2008) doi:10.1002/jcb.21460
Itoh F et al. Roles of TGF-beta family signals in the fate determination of pluripotent stem cells. Semin Cell Dev Biol 32C:98-106 (2014) doi:10.1016/j.semcdb.2014.05.017
Saunders A et al. Concise review: pursuing self-renewal and pluripotency with the stem cell factor Nanog. Stem Cells 31:1227-36 (2013) doi:10.1002/stem.1384
Kuijk EW et al. The different shades of mammalian pluripotent stem cells. Hum Reprod Update 17:254-71 (2011) doi:10.1093/humupd/dmq035
Okita K and Yamanaka S. Intracellular signaling pathways regulating pluripotency of embryonic stem cells. Curr Stem Cell Res Ther 1:103-11 (2006) doi:10.2174/157488806775269061
Niwa H et al. A parallel circuit of LIF signalling pathways maintains pluripotency of mouse ES cells. Nature 460:118-22 (2009) doi:10.1038/nature08113
Nakai-Futatsugi Y and Niwa H. Transcription factor network in embryonic stem cells: heterogeneity under the stringency. Biol Pharm Bull 36:166-70 (2013) doi:10.1248/bpb.b12-00958
Medvedev SP et al. Molecular basis of Mammalian embryonic stem cell pluripotency and self-renewal. Acta Naturae 2:30-46 (2010)
Scheper W and Copray S. The molecular mechanism of induced pluripotency: a two-stage switch. Stem Cell Rev 5:204-23 (2009) doi:10.1007/s12015-009-9077-x
Boyer LA et al. Core transcriptional regulatory circuitry in human embryonic stem cells. Cell 122:947-56 (2005) doi:10.1016/j.cell.2005.08.020
Wang L et al. The THO complex regulates pluripotency gene mRNA export and controls embryonic stem cell self-renewal and somatic cell reprogramming. Cell Stem Cell 13:676-90 (2013) doi:10.1016/j.stem.2013.10.008
Hasegawa Y et al. CCL2 enhances pluripotency of human induced pluripotent stem cells by activating hypoxia related genes. Sci Rep 4:5228 (2014) doi:10.1038/srep05228
Sui L et al. Signaling pathways during maintenance and definitive endoderm differentiation of embryonic stem cells. Int J Dev Biol 57:1-12 (2013) doi:10.1387/ijdb.120115ls
Do JT and Scholer HR. Regulatory circuits underlying pluripotency and reprogramming. Trends Pharmacol Sci 30:296-302 (2009) doi:10.1016/j.tips.2009.03.003
Pan G and Thomson JA. Nanog and transcriptional networks in embryonic stem cell pluripotency. Cell Res 17:42-9 (2007) doi:10.1038/sj.cr.7310125
Loh YH et al. The Oct4 and Nanog transcription network regulates pluripotency in mouse embryonic stem cells. Nat Genet 38:431-40 (2006) doi:10.1038/ng1760
Loh YH et al. Molecular framework underlying pluripotency. Cell Cycle 7:885-91 (2008) doi:10.4161/cc.7.7.5636
Greenow K and Clarke AR. Controlling the stem cell compartment and regeneration in vivo: the role of pluripotency pathways. Physiol Rev 92:75-99 (2012) doi:10.1152/physrev.00040.2010
